A KEGG organism pathway
Organism: Cohnella abietis (Prokaryotes > Bacteria > Bacilli > Cohnella)
Projected from a reference pathway through KEGG orthologs, so not all of it need apply to this organism.

Interactions and regulation (reference wiring, genes placed by orthology):
* Key: -> activation, -| inhibition, => induced expression, =| repressed expression, --- binding, -+- dissociation, ..> indirect effect, -/- lost interaction, ... state change.
* KCTCHS21_27180 [lpxA] -> KDO2-lipid A

Genes:
* KCTCHS21_23120: hypothetical protein [K01448; EC 3.5.1.28]
* KCTCHS21_26610: hypothetical protein [K01448; EC 3.5.1.28]
* KCTCHS21_37400: hypothetical protein [K01448; EC 3.5.1.28]
* cwlD (KCTCHS21_53970): germination-specific N-acetylmuramoyl-L-alanine amidase [K01448; EC 3.5.1.28]
* KCTCHS21_61850: hypothetical protein [K01448; EC 3.5.1.28]
* KCTCHS21_08000: hypothetical protein [K19236]
* KCTCHS21_43040: hypothetical protein [K19236]
* KCTCHS21_16280: hypothetical protein [K04771; EC 3.4.21.107]
* htrA (KCTCHS21_54940): serine protease Do-like HtrA [K04771; EC 3.4.21.107]
* KCTCHS21_61610: serine protease [K04771; EC 3.4.21.107]
* KCTCHS21_27180: hypothetical protein [K00677; EC 2.3.1.129]

This pathway is Cationic antimicrobial peptide (CAMP) resistance - Cohnella abietis.
KEGG pathway cohn01503
Class: Human Diseases > Drug resistance: antimicrobial
